Upstream protein: Aqp2
Organism: Mus musculus (translated from human by orthology)
Modification: phosphorylation
Evidence: text mining, prediction, high-throughput screens or automatic expansion of pathway diagrams; not curated as such by hand; the effect may be indirect
Protein name: Aquaporin-2

Proteins and sites reported downstream:
1. Aqp2: Ser256 [REACH, Sparser; PMID 14605277, 19209902, 26903868]; Ser261 [REACH, Sparser; PMID 21148409, 32295252]